Pathway: Naphthalene degradation - Enterococcus cecorum
KEGG pathway ecec00626
Organism: Enterococcus cecorum (Prokaryotes > Bacteria > Bacilli > Enterococcus)
Derived from the reference map by orthology, which does not show that the pathway is active here.
Class: Metabolism > Xenobiotics biodegradation and metabolism

## Reactions
* 1-Hydroxymethylnaphthalene => 1-Naphthaldehyde. 1-Hydroxymethylnaphthalene + NAD+ <=> 1-Naphthaldehyde + NADH + H+ (R06917, EC 1.1.1.1). Catalysed by acetaldehyde dehydrogenase / alcohol dehydrogenase: aad (NCTC12421_00408).
* (2-Naphthyl)methanol => 2-Naphthaldehyde. (2-Naphthyl)methanol + NAD+ <=> 2-Naphthaldehyde + NADH + H+ (R06927, EC 1.1.1.1). Catalysed by acetaldehyde dehydrogenase / alcohol dehydrogenase: aad.
